Organism: Rhizopus azygosporus. Proteins placed by automatic annotation (unreviewed entries).

Sub-pathway: UDP-alpha-D-xylose from UDP-alpha-D-glucuronate
Step 1 of 1: UDP-glucuronate decarboxylase (EC 4.1.1.35). Genes: UXS1_1 (CU097_008980, A0A367JLF5), UXS1_2 (CU097_013803, A0A367K4D8)
  UDP-alpha-D-glucuronate + H(+) = UDP-alpha-D-xylose + CO2 [RHEA:23916]

Pathway: UDP-alpha-D-xylose biosynthesis (nucleotide-sugar biosynthesis) in Rhizopus azygosporus.
